FMN biosynthesis in Candidatus Photodesmus blepharonis

Class: Cofactor biosynthesis. Proteins placed by automatic annotation (unreviewed entries).

Sub-pathway: FMN from riboflavin (ATP route)
Step 1 of 1: riboflavin kinase (EC 2.7.1.26); FAD synthase (EC 2.7.7.2). Genes: ribF (CF67_05026, A0A084CMI4)
  riboflavin + ATP = FMN + ADP + H(+) [RHEA:14357]
  FMN + ATP + H(+) = FAD + diphosphate [RHEA:17237]
